RNA processing > pre-mRNA splicing > U2-type-intron-specific major spliceosome > U2 small nuclear ribonucleoprotein particle (snRNP) > pre-mRNA splicing factor (PHF5)
Utricularia gibba, MapMan bin assignment (PLAZA 5.0)

Identifier: 16.2.1.2.5
Parent bin: RNA processing > pre-mRNA splicing > U2-type-intron-specific major spliceosome > U2 small nuclear ribonucleoprotein particle (snRNP)

Genes assigned to this bin (2):
- unitig_27.g24846
- unitig_699.g19379
